Urea cycle in Pseudacidovorax intermedius

Class: Nitrogen metabolism. Proteins placed by automatic annotation (unreviewed entries).

Sub-pathway: L-ornithine and urea from L-arginine
Step 1 of 1: arginase (EC 3.5.3.1). Genes: NS331_02760 (A0A147HB89), DFR41_101269 (A0A370FNP9)
  L-arginine + H2O = urea + L-ornithine [RHEA:20569]
